Organism: Capsicum annuum
Source: MapMan bin assignment (PLAZA 5.0)

Genes assigned to this bin (1):
- CAN.G105.16

MapMan bin: Protein biosynthesis > organelle machinery > mitochondrial ribosome > mitochondrial ribosome-associated proteins > regulatory protein (PPR336)
Identifier: 17.7.1.3.2
Parent bin: Protein biosynthesis > organelle machinery > mitochondrial ribosome > mitochondrial ribosome-associated proteins
